Polypeptide chain elongation in Romboutsia lituseburensis DSM 797

Class: Protein biosynthesis. Proteins placed by automatic annotation (unreviewed entries).

Other members. Genes: efp (SAMN04515677_10551, A0A1G9Q5P2)
